One subsystem of Aeromonas_bestiarum_S23_bc23_testmultiplegenomes (TheMEMOLab/SalmonMicrobialGenomeAtlas_SMGA), a genome-scale metabolic model of Aeromonas bestiarum: 7 reactions and 4 genes.

- 5-amino-1-(5-phospho-D-ribosyl)imidazole + H2O + NAD+ → 4-Amino-2-methyl-5-phosphomethylpyrimidine + 2 Formate + 3 H+ + NADH in the cytosol. 4-amino-2-methyl-5-phosphomethylpyrimidine synthetase, encoded by Aeromonas_bestiarum_S23_bc23__testmultiplegenomes.RAST.CDS.3320.
- 4-Amino-2-methyl-5-phosphomethylpyrimidine + ATP → 2-Methyl-4-amino-5-hydroxymethylpyrimidine diphosphate + ADP in the cytosol. phosphomethylpyrimidine kinase (EC 2.7.4.7), encoded by Aeromonas_bestiarum_S23_bc23__testmultiplegenomes.RAST.CDS.3319.
- 2-Methyl-4-amino-5-hydroxymethylpyrimidine diphosphate + 4-Methyl-5-(2-phosphoethyl)-thiazole + H+ → Diphosphate + Thiamin monophosphate in the cytosol. thiamine-phosphate diphosphorylase (EC 2.5.1.3), encoded by Aeromonas_bestiarum_S23_bc23__testmultiplegenomes.RAST.CDS.3319.
- ATP + Thiamin monophosphate → ADP + Thiamine diphosphate in the cytosol. thiamine-phosphate kinase (EC 2.7.4.16), encoded by Aeromonas_bestiarum_S23_bc23__testmultiplegenomes.RAST.CDS.208.
- 5-amino-1-(5-phospho-D-ribosyl)imidazole + S-Adenosyl-L-methionine → 4-Amino-2-methyl-5-phosphomethylpyrimidine + carbon monoxide + 5-Deoxyadenosine + Formate + 2 H+ + L-methionine in the cytosol. 4-amino-2-methyl-5-phosphomethylpyrimidine synthetase, encoded by Aeromonas_bestiarum_S23_bc23__testmultiplegenomes.RAST.CDS.3320.
- 4-Amino-5-hydroxymethyl-2-methylpyrimidine + ATP → 4-Amino-2-methyl-5-phosphomethylpyrimidine + ADP + H+ in the cytosol. hydroxymethylpyrimidine kinase (ATP) (EC 2.7.1.49), encoded by Aeromonas_bestiarum_S23_bc23__testmultiplegenomes.RAST.CDS.3319.
- ATP + Thiamin → ADP + H+ + Thiamin monophosphate in the cytosol. thiamine kinase (EC 2.7.1.89), encoded by Aeromonas_bestiarum_S23_bc23__testmultiplegenomes.RAST.CDS.1003.

Genes: Aeromonas_bestiarum_S23_bc23__testmultiplegenomes.RAST.CDS.3320, Aeromonas_bestiarum_S23_bc23__testmultiplegenomes.RAST.CDS.3319, Aeromonas_bestiarum_S23_bc23__testmultiplegenomes.RAST.CDS.1003, Aeromonas_bestiarum_S23_bc23__testmultiplegenomes.RAST.CDS.208

Subsystem: Thiamine metabolism